Organism: Brassica rapa. Proteins placed by automatic annotation (unreviewed entries).

Sub-pathway: L-serine from 3-phospho-D-glycerate
Step 1 of 3: phosphoglycerate dehydrogenase (EC 1.1.1.95). Genes: Bra001747 (M4CC17), Bra011506 (M4D4U9), Bra016589 (M4DJB1), Bra017637 (M4DMA5), Bra034616 (M4F0M1), BRAPAZ1V2_A03P64380.2 (A0A3P5ZV83), BRAPAZ1V2_A03P41540.2 (A0A3P5ZW43), BRAPAZ1V2_A08P33380.2 (A0A3P6BYR2), BRAPAZ1V2_A08P19020.2 (A0A3P6CA70)
  (2R)-3-phosphoglycerate + NAD(+) = 3-phosphooxypyruvate + NADH + H(+) [RHEA:12641]
Step 2 of 3: phosphoserine transaminase (EC 2.6.1.52). Genes: Bra010528 (M4D228), Bra037264 (M4F853), BRAPAZ1V2_A09P11890.2 (A0A3P5Y9F1), BRAPAZ1V2_A08P24180.2 (A0A3P6BJF0)
  O-phospho-L-serine + 2-oxoglutarate = 3-phosphooxypyruvate + L-glutamate [RHEA:14329]
  4-(phosphooxy)-L-threonine + 2-oxoglutarate = (R)-3-hydroxy-2-oxo-4-phosphooxybutanoate + L-glutamate [RHEA:16573]

Not placed at a step:
Other members. Genes: BRAPAZ1V2_A01P04340.2 (A0A8D9LTK6)

Pathway: L-serine biosynthesis (amino-acid biosynthesis) in Brassica rapa.
